Glycogen biosynthesis in Olpidium bornovanus

Class: Glycan biosynthesis. Proteins placed by automatic annotation (unreviewed entries).

Member: glycogen(starch) synthase (EC 2.4.1.11). Genes: BJ554DRAFT_4364 (A0A8H7ZMA6), BJ554DRAFT_676 (A0A8H7ZT65), BJ554DRAFT_2494 (A0A8H8DG87), BJ554DRAFT_4333 (A0A8H8DMF6)
  [(1->4)-alpha-D-glucosyl](n) + UDP-alpha-D-glucose = [(1->4)-alpha-D-glucosyl](n+1) + UDP + H(+) [RHEA:18549]
Other members. Genes: BJ554DRAFT_6180 (A0A8H8DKE6)
